A KEGG organism pathway
Organism: Ferroplasma acidarmanus (Prokaryotes > Archaea > Thermoplasmatota > Ferroplasma)
The steps and any description are KEGG's general ones. This genome's genes are matched to them by orthology.

Reactions
  D-Ribose 5-phosphate + D-Glyceraldehyde 3-phosphate + L-Glutamine => Pyridoxal phosphate. D-Ribose 5-phosphate + D-Glyceraldehyde 3-phosphate + L-Glutamine <=> Pyridoxal phosphate + L-Glutamate + 3 H2O + Orthophosphate (R10089, EC 4.3.3.6). Catalysed by pyridoxal 5'-phosphate synthase pdxS subunit: FACI_IFERC01G1745; pyridoxal 5'-phosphate synthase pdxT subunit: FACI_IFERC01G1746.
  O-Phospho-4-hydroxy-L-threonine => 4-Hydroxy-L-threonine. O-Phospho-4-hydroxy-L-threonine + H2O <=> 4-Hydroxy-L-threonine + Orthophosphate (R05086, EC 4.2.3.1). Catalysed by threonine synthase: FACI_IFERC01G0745, FACI_IFERC01G0827, FACI_IFERC01G1813.

Name of this pathway: Vitamin B6 metabolism - Ferroplasma acidarmanus
KEGG pathway fac00750
Class: Metabolism > Metabolism of cofactors and vitamins

Modules complete in this genome
  Pyridoxal phosphate biosynthesis, R5P + glyceraldehyde-3P + glutamine => pyridoxal-P (M00916)
